1,2-propanediol degradation in Pelosinus fermentans B4

Class: Polyol metabolism. Proteins placed by automatic annotation (unreviewed entries).

Member: phosphate propanoyltransferase (EC 2.3.1.222). Genes: FB4_0510 (I8RKN2), FB4_3425 (I9LD29)
  propanoyl-CoA + phosphate = propanoyl phosphate + CoA [RHEA:28046]
